Peptidoglycan biosynthesis in Crocosphaera subtropica ATCC 51142

Class: Cell wall biogenesis. Proteins placed by automatic annotation (unreviewed entries).

Member: D-alanine--D-alanine ligase (EC 6.3.2.4). Genes: ddlA (cce_4735, B1WWF5)
  2 D-alanine + ATP = D-alanyl-D-alanine + ADP + phosphate + H(+) [RHEA:11224]
Member: UDP-N-acetylmuramate dehydrogenase (EC 1.3.1.98). Genes: murB (cce_2372, B1WQL1)
  UDP-N-acetyl-alpha-D-muramate + NADP(+) = UDP-N-acetyl-3-O-(1-carboxyvinyl)-alpha-D-glucosamine + NADPH + H(+) [RHEA:12248]
Member: glutamate racemase (EC 5.1.1.3). Genes: murI (cce_2466, B1WRG5)
  L-glutamate = D-glutamate [RHEA:12813]
Member: UDP-N-acetylglucosamine 1-carboxyvinyltransferase (EC 2.5.1.7). Genes: murA (cce_0401, B1WNB0)
  phosphoenolpyruvate + UDP-N-acetyl-alpha-D-glucosamine = UDP-N-acetyl-3-O-(1-carboxyvinyl)-alpha-D-glucosamine + phosphate [RHEA:18681]
Member: UDP-N-acetylmuramoyl-L-alanyl-D-glutamate--2,6-diaminopimelate ligase (EC 6.3.2.13). Genes: murE (cce_0818, B1WRX5)
  UDP-N-acetyl-alpha-D-muramoyl-L-alanyl-D-glutamate + meso-2,6-diaminopimelate + ATP = UDP-N-acetyl-alpha-D-muramoyl-L-alanyl-gamma-D-glutamyl-meso-2,6-diaminopimelate + ADP + phosphate + H(+) [RHEA:23676]
Member: peptidoglycan glycosyltransferase (EC 2.4.99.28). Genes: rodA (cce_0922, B1WSU3)
  [GlcNAc-(1->4)-Mur2Ac(oyl-L-Ala-gamma-D-Glu-L-Lys-D-Ala-D-Ala)](n)-di-trans,octa-cis-undecaprenyl diphosphate + beta-D-GlcNAc-(1->4)-Mur2Ac(oyl-L-Ala-gamma-D-Glu-L-Lys-D-Ala-D-Ala)-di-trans,octa-cis-undecaprenyl diphosphate = [GlcNAc-(1->4)-Mur2Ac(oyl-L-Ala-gamma-D-Glu-L-Lys-D-Ala-D-Ala)](n+1)-di-trans,octa-cis-undecaprenyl diphosphate + di-trans,octa-cis-undecaprenyl diphosphate + H(+) [RHEA:23708]
Member: UDP-N-acetylmuramoyl-tripeptide--D-alanyl-D-alanine ligase (EC 6.3.2.10). Genes: murF (cce_4424, B1WUB8)
  D-alanyl-D-alanine + UDP-N-acetyl-alpha-D-muramoyl-L-alanyl-gamma-D-glutamyl-meso-2,6-diaminopimelate + ATP = UDP-N-acetyl-alpha-D-muramoyl-L-alanyl-gamma-D-glutamyl-meso-2,6-diaminopimeloyl-D-alanyl-D-alanine + ADP + phosphate + H(+) [RHEA:28374]
Member: phospho-N-acetylmuramoyl-pentapeptide-transferase (EC 2.7.8.13). Genes: mraY (cce_0912, B1WST3)
  UDP-N-acetyl-alpha-D-muramoyl-L-alanyl-gamma-D-glutamyl-meso-2,6-diaminopimeloyl-D-alanyl-D-alanine + di-trans,octa-cis-undecaprenyl phosphate = di-trans,octa-cis-undecaprenyl diphospho-N-acetyl-alpha-D-muramoyl-L-alanyl-D-glutamyl-meso-2,6-diaminopimeloyl-D-alanyl-D-alanine + UMP [RHEA:28386]
Member: lipid II isoglutaminyl synthase (glutamine-hydrolyzing) (EC 6.3.5.13); glutaminase (EC 3.5.1.2). Genes: gatD (cce_2026, B1X1E7)
  beta-D-GlcNAc-(1->4)-Mur2Ac(oyl-L-Ala-gamma-D-Glu-L-Lys-D-Ala-D-Ala)-di-trans,octa-cis-undecaprenyl diphosphate + L-glutamine + ATP + H2O = beta-D-GlcNAc-(1->4)-Mur2Ac(oyl-L-Ala-D-isoglutaminyl-L-Lys-D-Ala-D-Ala)-di-trans,octa-cis-undecaprenyl diphosphate + L-glutamate + ADP + phosphate + H(+) [RHEA:57928]
  L-glutamine + H2O = L-glutamate + NH4(+) [RHEA:15889]
Member: lipid II isoglutaminyl synthase (glutamine-hydrolyzing) (EC 6.3.5.13). Genes: murT (cce_0407, B1WNB6)
  beta-D-GlcNAc-(1->4)-Mur2Ac(oyl-L-Ala-gamma-D-Glu-L-Lys-D-Ala-D-Ala)-di-trans,octa-cis-undecaprenyl diphosphate + L-glutamine + ATP + H2O = beta-D-GlcNAc-(1->4)-Mur2Ac(oyl-L-Ala-D-isoglutaminyl-L-Lys-D-Ala-D-Ala)-di-trans,octa-cis-undecaprenyl diphosphate + L-glutamate + ADP + phosphate + H(+) [RHEA:57928]
  beta-D-GlcNAc-(1->4)-Mur2Ac(oyl-L-Ala-gamma-D-Glu-L-Lys-D-Ala-D-Ala)-di-trans,octa-cis-undecaprenyl diphosphate + ATP = beta-D-GlcNAc-(1->4)-Mur2Ac(oyl-L-Ala-gamma-D-O-P-Glu-L-Lys-D-Ala-D-Ala)-di-trans,octa-cis-undecaprenyl diphosphate + ADP [RHEA:59488]
  beta-D-GlcNAc-(1->4)-Mur2Ac(oyl-L-Ala-gamma-D-O-P-Glu-L-Lys-D-Ala-D-Ala)-di-trans,octa-cis-undecaprenyl diphosphate + NH4(+) = beta-D-GlcNAc-(1->4)-Mur2Ac(oyl-L-Ala-D-isoglutaminyl-L-Lys-D-Ala-D-Ala)-di-trans,octa-cis-undecaprenyl diphosphate + phosphate + H(+) [RHEA:57932]
Other members. Genes: cce_2426 (B1WRC5), cce_4667 (B1WW87), cce_4672 (B1WW92), murJ (cce_1995, B1X1B6)
